Pyridoxine 5'-phosphate biosynthesis in Nocardia aurantia

Class: Cofactor biosynthesis. Proteins placed by automatic annotation (unreviewed entries).

Sub-pathway: pyridoxine 5'-phosphate from D-erythrose 4-phosphate
Step 3 of 5: phosphoserine transaminase (EC 2.6.1.52). Genes: serC (NRB56_03040, A0A7K0DGU5)
  4-(phosphooxy)-L-threonine + 2-oxoglutarate = (R)-3-hydroxy-2-oxo-4-phosphooxybutanoate + L-glutamate [RHEA:16573]
  O-phospho-L-serine + 2-oxoglutarate = 3-phosphooxypyruvate + L-glutamate [RHEA:14329]
